16bestgem Desmarestia herbacea MALE: L-tryptophan biosynthesis
Organism: Desmarestia herbacea
5 reactions and 8 genes.

- chorismate + L-glutamine -> H+ + anthranilate + L-glutamate + pyruvate in the cytosol. Chorismate pyruvate-lyase (amino-accepting), encoded by (D_herbacea_M_contig118_1399_1) or (D_herbacea_M_contig267_7217_1) or (D_herbacea_M_contig7_14102_1).
- diphosphate + N-(5-phosphoribosyl)-anthranilate <-> anthranilate + 5-phospho-α-D-ribose 1-diphosphate in the cytosol. N-(5-Phospho-D-ribosyl)anthranilate:pyrophosphate, encoded by D_herbacea_M_contig16_3265_1.
- N-(5-phosphoribosyl)-anthranilate -> 1-(2-carboxyphenylamino)-1-deoxy-D-ribulose 5-phosphate in the cytosol. N-(5-Phospho-beta-D-ribosyl)anthranilate ketol-isomerase, encoded by (D_herbacea_M_contig118_1399_1) or (D_herbacea_M_contig270_7393_1).
- H+ + 1-(2-carboxyphenylamino)-1-deoxy-D-ribulose 5-phosphate -> (1S,2R)-1-C-(indol-3-yl)glycerol 3-phosphate + CO2 + H2O in the cytosol. 1-(2-Carboxyphenylamino)-1-deoxy-D-ribulose-5-phosphate, encoded by (D_herbacea_M_contig129_1885_1) or (D_herbacea_M_contig118_1399_1) or (D_herbacea_M_contig270_7393_1) or (D_herbacea_M_contig324_8715_1).
- (1S,2R)-1-C-(indol-3-yl)glycerol 3-phosphate <-> indole + D-glyceraldehyde 3-phosphate in the cytosol. (1S,2R)-1-C-(indol-3-yl)glycerol 3-phosphate, encoded by (D_herbacea_M_contig118_1399_1) or (D_herbacea_M_contig309_8327_1).

Genes: D_herbacea_M_contig118_1399_1, D_herbacea_M_contig267_7217_1, D_herbacea_M_contig7_14102_1, D_herbacea_M_contig129_1885_1, D_herbacea_M_contig270_7393_1, D_herbacea_M_contig324_8715_1, D_herbacea_M_contig16_3265_1, D_herbacea_M_contig309_8327_1